Carbohydrate-active enzymes of one genome, by CAZy family (locus or protein name [GenBank protein]).
Glycoside Hydrolases (GH) in 38 proteins; GlycosylTransferases (GT) in 41 proteins; Polysaccharide Lyases (PL) in 3 proteins; Carbohydrate Esterases (CE) in 4 proteins; Carbohydrate-Binding Modules (CBM) in 7 proteins

GH3 (2): P3S72_08150 (BglX) [WET12094.1]; P3S72_08985 (NagZ) [WET12246.1]
GH13 (5): P3S72_17005 (TreS) [WET08216.1]; P3S72_14995 (TreS) [WET07834.1]; P3S72_17010 [WET08217.1]; P3S72_24910 (TreC) [WET09685.1]; P3S72_14800 [WET07798.1]
GH15 (1): P3S72_11100 [WET12645.1]
GH17 (1): P3S72_10240 [WET12488.1]
GH19 (3): P3S72_07205 [WET11912.1]; P3S72_19155 [WET08614.1]; P3S72_20470 [WET08862.1]
GH23 (5): P3S72_08915 [WET12232.1]; P3S72_13295 [WET13057.1]; P3S72_09760 [WET12395.1]; P3S72_22755 [WET09282.1]; P3S72_24890 (MltF) [WET09681.1]
GH23+CBM50+CBM50 (1): P3S72_17605 [WET08327.1]
GH50 (1): P3S72_07865 [WET12039.1]
GH68 (1): P3S72_11745 [WET12767.1]
GH73 (2): P3S72_25190 (FlgJ) [WET09739.1]; P3S72_22040 (FlgJ) [WET09146.1]
GH77 (1): P3S72_14805 (MalQ) [WET07799.1]
GH102 (1): P3S72_28360 [WET10331.1]
GH103 (2): P3S72_26750 (MltB) [WET10032.1]; P3S72_26715 [WET10026.1]
GH104 (1): P3S72_12675 [WET12943.1]
GH186 (2): P3S72_02625 [WET11047.1]; P3S72_07310 [WET11931.1]
GHnc (4): P3S72_11395 [WET12701.1]; P3S72_17855 [WET08376.1]; P3S72_23235 (MltG) [WET09373.1]; P3S72_26745 [WET10031.1]
GT2 (8): P3S72_09585 [WET12362.1]; P3S72_05905 (Alg8) [WET11661.1]; P3S72_06485 [WET11774.1]; P3S72_02965 [WET11111.1]; P3S72_15495 (ArnC) [WET07930.1]; P3S72_01740 (PgaC) [WET10884.1]; P3S72_14770 [WET07792.1]; P3S72_18445 [WET08486.1]
GT2+GH17 (1): P3S72_07560 [WET11979.1]
GT4 (8): P3S72_09615 [WET12368.1]; P3S72_03120 [WET11141.1]; P3S72_18430 [WET08483.1]; P3S72_03180 [WET11153.1]; P3S72_03155 [WET11148.1]; P3S72_25595 [WET09819.1]; P3S72_18455 [WET08488.1]; P3S72_18465 [WET08490.1]
GT5 (1): P3S72_14815 (GlgA) [WET07801.1]
GT9 (2): P3S72_03115 (WaaC) [WET11140.1]; P3S72_03110 (WaaF) [WET11139.1]
GT19 (1): P3S72_07685 (LpxB) [WET12004.1]
GT28 (1): P3S72_05700 (MurG) [WET11620.1]
GT30 (1): P3S72_03235 (WaaA) [WET11163.1]
GT35 (2): P3S72_02505 [WET11025.1]; P3S72_15590 (GlgP) [WET07947.1]
GT41 (1): P3S72_25345 [WET09770.1]
GT51 (5): P3S72_03945 (PbpC) [WET11298.1]; P3S72_28660 (MtgA) [WET10387.1]; P3S72_00790 (PbpC) [WET10705.1]; P3S72_25920 (MrcB) [WET09877.1]; P3S72_02830 [WET11085.1]
GT73 (1): P3S72_20120 [WET08797.1]
GT83 (2): P3S72_19935 (ArnT) [WET08761.1]; P3S72_15480 (ArnT) [WET07927.1]
GT104 (1): P3S72_09880 (EarP) [WET12419.1]
GT119 (2): P3S72_26755 (RodA) [WET13433.1]; P3S72_05695 (FtsW) [WET11619.1]
GT121 (1): P3S72_03190 [WET11155.1]
GTnc (3): P3S72_09595 [WET12364.1]; P3S72_17075 [WET08228.1]; P3S72_03170 [WET11151.1]
PL1 (1): P3S72_11740 [WET12766.1]
PL5 (1): P3S72_05875 [WET11655.1]
PL7 (1): P3S72_28295 [WET10318.1]
CE4 (1): P3S72_21605 (PuuE) [WET09061.1]
CE4+GH153 (1): P3S72_01735 (PgaB) [WET10883.1]
CE9 (1): P3S72_24860 (NagA) [WET09675.1]
CE11 (1): P3S72_05730 (LpxC) [WET11626.1]
CBM48+GH13 (3): P3S72_17000 (GlgB) [WET08215.1]; P3S72_14790 (GlgX) [WET07796.1]; P3S72_14810 (TreZ) [WET07800.1]
CBM50 (3): P3S72_07770 [WET12020.1]; P3S72_02170 (LysM) [WET10961.1]; P3S72_03365 [WET11187.1]

The entry described above is Pseudomonas sp. D3.